RNA Polymerase II Transcription Initiation

Organism: Bos taurus
Source: Reactome R-BTA-75953; GO: transcription initiation at RNA polymerase II promoter (GO:0006367)

Inferred computationally, by protein orthology, from the curated human pathway; names of forms and residue numbers follow that pathway's proteins.

Evidence (PubMed): 11784853, 3667620, 9405375, 8612591, 7601352

Parent pathway: RNA Polymerase II Transcription Initiation And Promoter Clearance

Steps in order:

Step 1. NTP Binds Active Site of RNA Polymerase II
Reaction: pol II open pre-initiation complex + 2 NTP(4-) -> Pol II initiation complex
Compartment: nucleoplasm
Where:
  pol II open pre-initiation complex = complex of TFIIH, TFIIE, GTF2B, TFIID, RNA Polymerase II (unphosphorylated):TFIIF complex, TFIIA, Open DNA -10 to +2 containing RNA Polymerase II promoter
  TFIIH = complex of ERCC2, GTF2H4, CAK, GTF2H5, GTF2H3, GTF2H2, ERCC3, GTF2H1
  CAK = complex of CCNH, MNAT1, CDK7
  TFIIE = complex of GTF2E1, GTF2E2
  TFIID = complex of TAF4, A0A3Q1MA78, TAF5, TAF8, TAF9, TAF3, TAF11, TAF1,TAF1L, TAF9B, TAF15, TAF12, TAF10, TAF7,TAF7L, TAF4B, TAF2, F1MKV5, TAF6
  TAF1,TAF1L = any of A0A3Q1LZX3(1-1893), A0A3Q1LZX3(1-1826)
  TAF7,TAF7L = any of TAF7L
  RNA Polymerase II (unphosphorylated):TFIIF complex = complex of TFIIF, RNA Polymerase II holoenzyme complex (unphosphorylated)
  TFIIF = complex of GTF2F2, GTF2F1
  RNA Polymerase II holoenzyme complex (unphosphorylated) = complex of POLR2K, POLR2I, POLR2E, POLR2B, POLR2G, POLR2D, POLR2F, POLR2A, POLR2C, POLR2L, POLR2J, POLR2H
  TFIIA = complex of GTF2A1(275-376), GTF2A1(1-274), GTF2A2
  NTP(4-) = nucleoside 5'-triphoshate(4-)
  Pol II initiation complex = complex of RNA Polymearse II:NTP:TFIIF complex, TFIIE, template DNA opened from -10 to +2, with first nucleotide base-paired at 5'-end, GTF2B, TFIID, TFIIA
  RNA Polymearse II:NTP:TFIIF complex = complex of TFIIH, NTP(4-), RNA Polymerase II (unphosphorylated):TFIIF complex
Evidence (PubMed): 9405375
Follows, from another pathway: RNA Polymerase II Promoter Opening: First Transition (in RNA Polymerase II Transcription Initiation And Promoter Clearance)
Followed by: step 2

Step 2. Nucleophillic Attack by 3'-hydroxyl Oxygen of nascent transcript on the Alpha Phosphate of NTP
Reaction: Pol II initiation complex -> Pol II Initiation complex with phosphodiester-PPi intermediate
Compartment: nucleoplasm
Where:
  Pol II Initiation complex with phosphodiester-PPi intermediate = complex of Template DNA hybrid with phosphodiester-PPi intermediate, TFIIH, TFIIE, GTF2B, TFIID, RNA Polymerase II (unphosphorylated):TFIIF complex, TFIIA
Evidence (PubMed): 9405375
Followed by: step 3

Step 3. Newly Formed Phosphodiester Bond Stabilized and PPi Released
Reaction: Pol II Initiation complex with phosphodiester-PPi intermediate -> pol II transcription complex + PPi
Compartment: nucleoplasm
Where:
  pol II transcription complex = complex of TFIIH, TFIIE, template DNA with first transcript dinucleotide, opened to +8 position, GTF2B, TFIID, RNA Polymerase II (unphosphorylated):TFIIF complex, TFIIA
Evidence (PubMed): 9405375
Leads on, in another pathway, to: Unwinding DNA for the nascent transcript (in RNA Polymerase II Promoter Escape); Abortive initiation after formation of the first phosphodiester bond (in RNA Polymerase II Pre-transcription Events); Addition of the third nucleotide on the nascent transcript (in RNA Polymerase II Promoter Escape)

Participating genes (46): A0A3Q1LZX3, A0A3Q1MA78, CCNH, CDK7, ERCC2, ERCC3, F1MKV5, GTF2A1, GTF2A2, GTF2B, GTF2E1, GTF2E2, GTF2F1, GTF2F2, GTF2H1, GTF2H2, GTF2H3, GTF2H4, GTF2H5, MNAT1, POLR2A, POLR2B, POLR2C, POLR2D, POLR2E, POLR2F, POLR2G, POLR2H, POLR2I, POLR2J, POLR2K, POLR2L, TAF10, TAF11, TAF12, TAF15, TAF2, TAF3, TAF4, TAF4B, TAF5, TAF6, TAF7L, TAF8, TAF9, TAF9B